Response to submergence

Organism: Oryza meyeriana var. granulata
Source: Plant Reactome R-OGR-9030860; GO: response to water (GO:0009415)

Inferred computationally, by protein orthology, from the curated rice pathway; names of forms and residue numbers follow that pathway's proteins.

Parent pathway: Responses to stimuli: abiotic stimuli and stresses
Sub-pathways:
- Underwater shoot and internode elongation

Genes (sub-pathways included) (1): GrLcomp3687578_c0_seq1